AGORA2 Kocuria rhizophila P7 4: Glyoxylate and dicarboxylate metabolism
Organism: Kocuria rhizophila P7 4
10 reactions and 15 genes.
Reactions are grouped by the subsystem they have in other AGORA2 strains.

reaction | equation | compartment | EC | gene rule | PMID
2-Hydroxy-3-oxoadipate glyoxylate-lyase (carboxylating) | 2-Hydroxy-3-oxoadipate + CO2 ⇌ 2-Oxoglutarate + glyoxylate + H+ | cytoplasm | - | GGK_RS0112065 | -
glu-L[c]:ferredoxin oxidoreductase (transaminating) | Oxidized ferredoxin + 2 L-glutamate ⇌ 2-Oxoglutarate + Reduced ferredoxin + L-glutamine | cytoplasm | 1.4.7.1 | 1029824.3.1398_5.peg | -
Glyoxylate Oxidase | glyoxylate + H2O + NAD+ → 2 H+ + NADH + oxalate(2-) | cytoplasm | - | GGK_RS0106275 or OG312_RS06600 [WP_019309758.1] or WP_019310276.1 or exaC [WP_019310109.1] | -
Glyoxylate synthase, reversible | CoA + H+ + L-malate ⇌ Acetyl-CoA + glyoxylate + H2O | cytoplasm | 2.3.3.9 | 1029824.3.1761_44.peg | -
Formate Dehydrogenase | Formate + NAD+ → CO2 + NADH | cytoplasm | 1.2.1.2 | GGK_RS0103150 or GGK_RS0103155 or GGK_RS0103145 or GGK_RS0103880 | -
hydroxypyruvate isomerase | 3-hydroxypyruvate ⇌ 2-Hydroxy-3-oxopropanoate | cytoplasm | 5.3.1.22 | OG312_RS04040 [WP_019310612.1] or GGK_RS0108905 | -
tartronate semialdehyde reductase irreversible | 2-Hydroxy-3-oxopropanoate + H+ + NADH → D-glycerate + NAD+ | cytoplasm | - | GGK_RS0104180 or GGK_RS0104180 | -
tartronate semialdehyde reductase, NADP | 2-Hydroxy-3-oxopropanoate + H+ + NADPH ⇌ D-glycerate + NADP+ | cytoplasm | 1.1.1.60 | GGK_RS0104180 or GGK_RS0104180 | -
lacaldehyde reductase (S-propane-1,2-diol forming) | H+ + (S)-lactaldehyde + NADH ⇌ (S)-propane-1,2-diol + NAD+ | cytoplasm | 1.1.1.77 | - | -
Phosphoglycolate Phosphatase | 2-phosphonatoglycolate(3-) + H2O → glycolate + phosphate | cytoplasm | 3.1.3.18 | GGK_RS0101245 | -

Genes: GGK_RS0112065, GGK_RS0103150, GGK_RS0103155, GGK_RS0103145, GGK_RS0103880, 1029824.3.1398_5.peg, GGK_RS0106275, OG312_RS06600, WP_019310276.1, exaC, 1029824.3.1761_44.peg, OG312_RS04040, GGK_RS0108905, GGK_RS0101245, GGK_RS0104180